# Phosphotransferase system (PTS) - Iocasia frigidifontis
KEGG pathway ifn02060
Organism: Iocasia frigidifontis (Prokaryotes > Bacteria > Clostridia > Iocasia)
Derived from the reference map by orthology, which does not show that the pathway is active here.
Class: Environmental Information Processing > Membrane transport

The phosphoenolpyruvate (PEP)-dependent phosphotransferase system (PTS) is a major mechanism used by bacteria for uptake of carbohydrates, particularly hexoses, hexitols, and disaccharides, where the source of energy is from PEP. The PTS consists of two general components, enzyme I (EI) and histidine phosphocarrier protein (HPr), and of membrane-bound sugar specific permeases (enzymes II). Each enzyme II (EII) complex consists of one or two hydrophobic integral membrane domains (domains C and D) and two hydrophilic domains (domains A and B). EII complexes may exist as distinct proteins or as a single multidomain protein. The PTS catalyzes the uptake of carbohydrates and their conversion into their respective phosphoesters during transport. There are four successive phosphoryl transfers in the PTS. Initial autophosphorylation of EI, using PEP as a substrate, is followed by transfer of the phosphoryl group from EI to HPr. EIIA catalyzes the self-phosphoryl transfer from HPr after which the phosphoryl group is transferred to histidine or cysteine residues of EIIB. The sugar is transported through the membrane-bound EIIC and is phosphorylated by the appropriate sugar-specific EIIB.

## Interactions and regulation (reference wiring, genes placed by orthology)
ptsP activates GM661_06450 [ptsH] group (GM661_06450 [ptsH], GM661_15425 [ptsH], GM661_15545 [ptsH], GM661_17155 [ptsH], GM661_17240 [ptsH], GM661_18345 [ptsH], GM661_18725 [ptsH]) by phosphorylation.
GM661_06450 [ptsH] group activates GM661_18350 [crr], GM661_18375 [nagE], GM661_01515 [scrA], GM661_13990 [bglF], the complex of GM661_15525 [celB] + GM661_15530 [celA] + GM661_15535 [celC] and the complex of GM661_06435 [gatB] + GM661_06440 [gatC]/GM661_17320 [gatC] + GM661_06430 [gatA] by phosphorylation.
GM661_18350 [crr] is linked to D-Glucose 6-phosphate (relation type not given).
GM661_18375 [nagE] is linked to N-Acetyl-D-glucosamine 6-phosphate (relation type not given).
GM661_18350 [crr] is linked to Maltose 6'-phosphate/D-Glucose 6-phosphate (relation type not given).
GM661_13990 [bglF] is linked to Arbutin 6-phosphate/Salicin 6-phosphate (relation type not given).
GM661_01515 [scrA] is linked to Sucrose 6-phosphate (relation type not given).
GM661_18350 [crr] is linked to Arbutin 6-phosphate/Salicin 6-phosphate/6-Phospho-beta-D-glucosyl-(1,4)-D-glucose (relation type not given).
GM661_18350 [crr] is linked to N-Acetylmuramic acid 6-phosphate (relation type not given).
GM661_18350 [crr] is linked to alpha,alpha'-Trehalose 6-phosphate (relation type not given).
The complex of GM661_06435 [gatB] + GM661_06440 [gatC]/GM661_17320 [gatC] + GM661_06430 [gatA] is linked to Galactitol 1-phosphate (relation type not given).
The complex of GM661_15525 [celB] + GM661_15530 [celA] + GM661_15535 [celC] is linked to N,N'-Diacetylchitobiose 6'-phosphate/6-Phospho-beta-D-glucosyl-(1,4)-D-glucose (relation type not given).
GM661_06450 [ptsH] group activates GM661_18730 [fruA]/GM661_18735 [fruB] by phosphorylation.
D-Glucose is linked to GM661_18350 [crr] (relation type not given).
pfkB/GM661_00850 [fruK]/GM661_00865 [fruK] is linked to beta-D-Fructose 1,6-bisphosphate (relation type not given).
N-Acetyl-D-glucosamine is linked to GM661_18375 [nagE] (relation type not given).
Maltose/D-Glucose is linked to GM661_18350 [crr] (relation type not given).
Sucrose is linked to GM661_01515 [scrA] (relation type not given).
Arbutin/Salicin is linked to GM661_13990 [bglF] (relation type not given).
Arbutin/Salicin/Cellobiose is linked to GM661_18350 [crr] (relation type not given).
alpha,alpha-Trehalose is linked to GM661_18350 [crr] (relation type not given).
N-Acetylmuramate is linked to GM661_18350 [crr] (relation type not given).
Galactitol is linked to the complex of GM661_06435 [gatB] + GM661_06440 [gatC]/GM661_17320 [gatC] + GM661_06430 [gatA] (relation type not given).
Cellobiose/Chitobiose is linked to the complex of GM661_15525 [celB] + GM661_15530 [celA] + GM661_15535 [celC] (relation type not given).

## Genes
GM661_00850: carbohydrate kinase [K00882; EC 2.7.1.56]
GM661_00865: carbohydrate kinase [K00882; EC 2.7.1.56]
GM661_01515: PTS glucose transporter subunit IIB [K02810; EC 2.7.1.211]
GM661_06430: PTS sugar transporter subunit IIA [K02773; EC 2.7.1.200]
GM661_06435: PTS galactitol transporter subunit IIB [K02774; EC 2.7.1.200]
GM661_06440: PTS galactitol transporter subunit IIC [K02775]
GM661_06450: HPr family phosphocarrier protein [K02784]
ptsP (GM661_06455): phosphoenolpyruvate--protein phosphotransferase [K08483; EC 2.7.3.9]
GM661_13990: PTS beta-glucoside transporter subunit EIIBCA [K02757; EC 2.7.1.-]
GM661_15425: HPr family phosphocarrier protein [K02784]
GM661_15525: PTS sugar transporter subunit IIC [K02761]
GM661_15530: PTS sugar transporter subunit IIB [K02760; EC 2.7.1.196, 2.7.1.205]
GM661_15535: PTS lactose/cellobiose transporter subunit IIA [K02759; EC 2.7.1.196, 2.7.1.205]
GM661_15545: HPr family phosphocarrier protein [K02784]
ptsP (GM661_15550): phosphoenolpyruvate--protein phosphotransferase [K08483; EC 2.7.3.9]
ptsP (GM661_17150): phosphoenolpyruvate--protein phosphotransferase [K08483; EC 2.7.3.9]
GM661_17155: HPr family phosphocarrier protein [K02784]
GM661_17240: HPr family phosphocarrier protein [K02784]
GM661_17320: PTS galactitol transporter subunit IIC [K02775]
GM661_18205: PTS sugar transporter subunit IIC [K02750; EC 2.7.1.208, 2.7.1.-]
GM661_18345: HPr family phosphocarrier protein [K02784]
GM661_18350: PTS glucose transporter subunit IIA [K02777; EC 2.7.1.-]
GM661_18375: PTS sugar transporter [K02804; EC 2.7.1.193]
ptsP (GM661_18720): phosphoenolpyruvate--protein phosphotransferase [K08483; EC 2.7.3.9]
GM661_18725: HPr family phosphocarrier protein [K02784]
GM661_18730: PTS fructose transporter subunit IIBC [K02770; EC 2.7.1.202]
GM661_18735: PTS fructose transporter subunit IIA [K02768; EC 2.7.1.202]
pfkB (GM661_18740): 1-phosphofructokinase [K00882; EC 2.7.1.56]

## Compounds on the reference map, across all species
Pyruvate; D-Glucose; Ascorbate; Phosphoenolpyruvate; Sucrose; D-Glucose 6-phosphate; D-Fructose; D-Galactose; N-Acetyl-D-glucosamine; D-Mannose; Cellobiose; Maltose; Lactose; D-Mannose 6-phosphate; D-Glucosamine; D-Glucosamine 6-phosphate; D-Fructose 1,6-bisphosphate; N-Acetyl-D-glucosamine 6-phosphate; Mannitol; D-Mannitol 1-phosphate; alpha,alpha'-Trehalose 6-phosphate; Nitrogen; D-Sorbitol; alpha,alpha-Trehalose; D-Fructose 1-phosphate; Sorbitol 6-phosphate; D-Galactose 6-phosphate; N-Acetyl-D-galactosamine; Salicin; Sorbose; Chitobiose; Galactitol; D-Glucoside; D-Galactosamine; N-Acetylmuramate; Sorbose 1-phosphate; Maltose 6'-phosphate; 2-Amino-2-deoxy-D-gluconate; 6-Phospho-beta-D-glucosyl-(1,4)-D-glucose; Lactose 6'-phosphate; Arbutin; Arbutin 6-phosphate; Salicin 6-phosphate; Galactitol 1-phosphate; N-Acetyl-D-galactosamine 6-phosphate; D-Galactosamine 6-phosphate; 2-O-(alpha-D-Mannosyl)-D-glycerate; L-Ascorbate 6-phosphate; Fructoselysine; Fructoselysine 6-phosphate; Sucrose 6-phosphate; N-Acetylmuramic acid 6-phosphate; 2-O-(6-Phospho-alpha-mannosyl)-D-glycerate; D-Glucosaminate-6-phosphate; Glucoselysine; Glucoselysine-6-phosphate; N,N'-Diacetylchitobiose 6'-phosphate

## Related pathways
Fructose and mannose metabolism
